L-methionine biosynthesis via salvage pathway in Sparus aurata

Class: Amino-acid biosynthesis. Proteins placed by automatic annotation (unreviewed entries).

Sub-pathway: S-methyl-5-thio-alpha-D-ribose 1-phosphate from S-methyl-5'-thioadenosine (phosphorylase route)
Step 1 of 1: S-methyl-5'-thioadenosine phosphorylase (EC 2.4.2.28). Genes: MTAP (A0A671X393)
  S-methyl-5'-thioadenosine + phosphate = 5-(methylsulfanyl)-alpha-D-ribose 1-phosphate + adenine [RHEA:11852]

Sub-pathway: L-methionine from S-methyl-5-thio-alpha-D-ribose 1-phosphate
Step 1 of 6: S-methyl-5-thioribose-1-phosphate isomerase (EC 5.3.1.23). Genes: MRI1 (A0A671TKU8)
  5-(methylsulfanyl)-alpha-D-ribose 1-phosphate = 5-(methylsulfanyl)-D-ribulose 1-phosphate [RHEA:19989]
Step 2 of 6: methylthioribulose 1-phosphate dehydratase (EC 4.2.1.109). Genes: APIP (A0A671Y536)
  5-(methylsulfanyl)-D-ribulose 1-phosphate = 5-methylsulfanyl-2,3-dioxopentyl phosphate + H2O [RHEA:15549]
Step 3 of 6: acireductone synthase (EC 3.1.3.77). Genes: ENOPH1 (A0A671WKJ3)
  5-methylsulfanyl-2,3-dioxopentyl phosphate + H2O = 1,2-dihydroxy-5-(methylsulfanyl)pent-1-en-3-one + phosphate [RHEA:21700]
Step 5 of 6: acireductone dioxygenase (Fe(2+)-requiring) (EC 1.13.11.54); acireductone dioxygenase (Ni(2+)-requiring) (EC 1.13.11.53). Genes: ADI1 (A0A671VV66)
  1,2-dihydroxy-5-(methylsulfanyl)pent-1-en-3-one + O2 = 4-methylsulfanyl-2-oxobutanoate + formate + 2 H(+) [RHEA:24504]
  1,2-dihydroxy-5-(methylsulfanyl)pent-1-en-3-one + O2 = 3-(methylsulfanyl)propanoate + CO + formate + 2 H(+) [RHEA:14161]
